# Solute transport > carrier-mediated transport > DMT superfamily > solute transporter (TPPT)

Organism: Selaginella moellendorffii
Source: MapMan bin assignment (PLAZA 5.0)

Genes assigned to this bin (4):
SMO347G0321 SMO367G0100 SMO167G0060 SMO367G0019

Identifier: 24.2.1.7
Parent bin: Solute transport > carrier-mediated transport > DMT superfamily
